# Photosynthesis > calvin cycle > ribulose-1,5-bisphosphat carboxylase/oxygenase (RuBisCo) activity > RuBisCo assembly > assembly factor (RAF2)

Organism: Cucumis sativus
Source: MapMan bin assignment (MapMan store resource 536)

Genes assigned to this bin (1):
- csav3_5g004930

Identifier: 1.2.1.2.6
Parent bin: Photosynthesis > calvin cycle > ribulose-1,5-bisphosphat carboxylase/oxygenase (RuBisCo) activity > RuBisCo assembly
